Regulon: Thhalv10016938m.g targets (part 1 of 3)
Species: Eutrema salsugineum
Database: PlantRegMap
Method: promoter scan with the factor's binding motif, no further support

Genes with the motif in their promoter (4707):
Thhalv10016853m.g, Thhalv10020873m.g, Thhalv10013767m.g, Thhalv10024322m.g, Thhalv10004075m.g, Thhalv10017749m.g, Thhalv10005909m.g, Thhalv10012173m.g, Thhalv10017485m.g, Thhalv10028751m.g, Thhalv10000277m.g, Thhalv10020666m.g, Thhalv10000899m.g, Thhalv10027845m.g, Thhalv10003574m.g, Thhalv10028764m.g, Thhalv10004204m.g, Thhalv10025275m.g, Thhalv10020890m.g, Thhalv10016626m.g, Thhalv10019550m.g, Thhalv10010743m.g, Thhalv10000714m.g, Thhalv10023489m.g, Thhalv10025441m.g,
Thhalv10013121m.g, Thhalv10021133m.g, Thhalv10019971m.g, Thhalv10008933m.g, Thhalv10022296m.g, Thhalv10028040m.g, Thhalv10012744m.g, Thhalv10005422m.g, Thhalv10006667m.g, Thhalv10019786m.g, Thhalv10008191m.g, Thhalv10026742m.g, Thhalv10001524m.g, Thhalv10027246m.g, Thhalv10005556m.g, Thhalv10003670m.g, Thhalv10018691m.g, Thhalv10015942m.g, Thhalv10027597m.g, Thhalv10020668m.g, Thhalv10026966m.g, Thhalv10017064m.g, Thhalv10000382m.g, Thhalv10028165m.g, Thhalv10005385m.g,
Thhalv10026170m.g, Thhalv10013221m.g, Thhalv10023428m.g, Thhalv10010158m.g, Thhalv10019213m.g, Thhalv10004498m.g, Thhalv10021629m.g, Thhalv10027437m.g, Thhalv10001006m.g, Thhalv10028949m.g, Thhalv10024124m.g, Thhalv10012307m.g, Thhalv10003003m.g, Thhalv10023850m.g, Thhalv10008901m.g, Thhalv10014201m.g, Thhalv10007746m.g, Thhalv10027962m.g, Thhalv10003793m.g, Thhalv10024332m.g, Thhalv10007498m.g, Thhalv10028074m.g, Thhalv10024787m.g, Thhalv10020123m.g, Thhalv10018465m.g,
Thhalv10001103m.g, Thhalv10018817m.g, Thhalv10022250m.g, Thhalv10015046m.g, Thhalv10028789m.g, Thhalv10004199m.g, Thhalv10018548m.g, Thhalv10002398m.g, Thhalv10023878m.g, Thhalv10017251m.g, Thhalv10013655m.g, Thhalv10005802m.g, Thhalv10029380m.g, Thhalv10019990m.g, Thhalv10021415m.g, Thhalv10019192m.g, Thhalv10023671m.g, Thhalv10012747m.g, Thhalv10015509m.g, Thhalv10005155m.g, Thhalv10002581m.g, Thhalv10003968m.g, Thhalv10017369m.g, Thhalv10009231m.g, Thhalv10023353m.g,
Thhalv10013719m.g, Thhalv10029452m.g, Thhalv10003990m.g, Thhalv10020970m.g, Thhalv10008762m.g, Thhalv10004972m.g, Thhalv10015064m.g, Thhalv10025762m.g, Thhalv10011940m.g, Thhalv10012052m.g, Thhalv10007894m.g, Thhalv10000400m.g, Thhalv10025847m.g, Thhalv10016898m.g, Thhalv10016540m.g, Thhalv10004226m.g, Thhalv10007670m.g, Thhalv10026099m.g, Thhalv10015124m.g, Thhalv10019915m.g, Thhalv10015346m.g, Thhalv10012801m.g, Thhalv10023052m.g, Thhalv10013656m.g, Thhalv10002771m.g,
Thhalv10008862m.g, Thhalv10006909m.g, Thhalv10024381m.g, Thhalv10026684m.g, Thhalv10025517m.g, Thhalv10012674m.g, Thhalv10003169m.g, Thhalv10010294m.g, Thhalv10017970m.g, Thhalv10004183m.g, Thhalv10022216m.g, Thhalv10018047m.g, Thhalv10000407m.g, Thhalv10008629m.g, Thhalv10016348m.g, Thhalv10006551m.g, Thhalv10020209m.g, Thhalv10005821m.g, Thhalv10001292m.g, Thhalv10016126m.g, Thhalv10025367m.g, Thhalv10002605m.g, Thhalv10020536m.g, Thhalv10011083m.g, Thhalv10022749m.g,
Thhalv10012196m.g, Thhalv10005028m.g, Thhalv10003537m.g, Thhalv10003150m.g, Thhalv10013804m.g, Thhalv10023742m.g, Thhalv10022028m.g, Thhalv10010151m.g, Thhalv10000860m.g, Thhalv10013533m.g, Thhalv10003374m.g, Thhalv10005738m.g, Thhalv10020888m.g, Thhalv10017016m.g, Thhalv10026053m.g, Thhalv10001924m.g, Thhalv10001212m.g, Thhalv10016873m.g, Thhalv10007325m.g, Thhalv10012904m.g, Thhalv10010073m.g, Thhalv10021410m.g, Thhalv10002019m.g, Thhalv10028059m.g, Thhalv10009672m.g,
Thhalv10025174m.g, Thhalv10002095m.g, Thhalv10017937m.g, Thhalv10017000m.g, Thhalv10010009m.g, Thhalv10018711m.g, Thhalv10029523m.g, Thhalv10013460m.g, Thhalv10001623m.g, Thhalv10014450m.g, Thhalv10019870m.g, Thhalv10022102m.g, Thhalv10004022m.g, Thhalv10007453m.g, Thhalv10013977m.g, Thhalv10010152m.g, Thhalv10002143m.g, Thhalv10028882m.g, Thhalv10006026m.g, Thhalv10023137m.g, Thhalv10006979m.g, Thhalv10028385m.g, Thhalv10009418m.g, Thhalv10013884m.g, Thhalv10005850m.g,
Thhalv10008189m.g, Thhalv10002312m.g, Thhalv10010466m.g, Thhalv10014955m.g, Thhalv10021979m.g, Thhalv10017089m.g, Thhalv10013681m.g, Thhalv10008858m.g, Thhalv10012573m.g, Thhalv10000795m.g, Thhalv10013401m.g, Thhalv10019505m.g, Thhalv10014463m.g, Thhalv10021895m.g, Thhalv10016801m.g, Thhalv10006799m.g, Thhalv10007211m.g, Thhalv10004020m.g, Thhalv10000884m.g, Thhalv10003923m.g, Thhalv10009712m.g, Thhalv10008042m.g, Thhalv10026193m.g, Thhalv10019108m.g, Thhalv10009815m.g,
Thhalv10023683m.g, Thhalv10027254m.g, Thhalv10025545m.g, Thhalv10027290m.g, Thhalv10025550m.g, Thhalv10025590m.g, Thhalv10017998m.g, Thhalv10020518m.g, Thhalv10017268m.g, Thhalv10017415m.g, Thhalv10016264m.g, Thhalv10026961m.g, Thhalv10026064m.g, Thhalv10016500m.g, Thhalv10012453m.g, Thhalv10001669m.g, Thhalv10023587m.g, Thhalv10001096m.g, Thhalv10010182m.g, Thhalv10003828m.g, Thhalv10009758m.g, Thhalv10005869m.g, Thhalv10001039m.g, Thhalv10005355m.g, Thhalv10003102m.g,
Thhalv10013384m.g, Thhalv10025003m.g, Thhalv10022999m.g, Thhalv10024753m.g, Thhalv10021103m.g, Thhalv10005078m.g, Thhalv10001660m.g, Thhalv10019725m.g, Thhalv10009988m.g, Thhalv10000336m.g, Thhalv10022880m.g, Thhalv10016886m.g, Thhalv10014724m.g, Thhalv10005392m.g, Thhalv10013409m.g, Thhalv10013259m.g, Thhalv10012466m.g, Thhalv10016146m.g, Thhalv10018300m.g, Thhalv10013789m.g, Thhalv10011142m.g, Thhalv10020691m.g, Thhalv10027345m.g, Thhalv10005509m.g, Thhalv10005973m.g,
Thhalv10017794m.g, Thhalv10026657m.g, Thhalv10003349m.g, Thhalv10004427m.g, Thhalv10008017m.g, Thhalv10022056m.g, Thhalv10024398m.g, Thhalv10015276m.g, Thhalv10018223m.g, Thhalv10015483m.g, Thhalv10013887m.g, Thhalv10004721m.g, Thhalv10026420m.g, Thhalv10016645m.g, Thhalv10026160m.g, Thhalv10024252m.g, Thhalv10015849m.g, Thhalv10022953m.g, Thhalv10000990m.g, Thhalv10003703m.g, Thhalv10017083m.g, Thhalv10017613m.g, Thhalv10028250m.g, Thhalv10011526m.g, Thhalv10024142m.g,
Thhalv10017673m.g, Thhalv10024965m.g, Thhalv10015796m.g, Thhalv10001856m.g, Thhalv10003831m.g, Thhalv10022048m.g, Thhalv10003853m.g, Thhalv10003876m.g, Thhalv10008091m.g, Thhalv10026883m.g, Thhalv10001900m.g, Thhalv10015284m.g, Thhalv10023780m.g, Thhalv10003051m.g, Thhalv10004690m.g, Thhalv10019719m.g, Thhalv10025969m.g, Thhalv10007975m.g, Thhalv10029230m.g, Thhalv10001400m.g, Thhalv10017892m.g, Thhalv10004250m.g, Thhalv10013498m.g, Thhalv10015640m.g, Thhalv10011410m.g,
Thhalv10003306m.g, Thhalv10015184m.g, Thhalv10018485m.g, Thhalv10027097m.g, Thhalv10007197m.g, Thhalv10018219m.g, Thhalv10018719m.g, Thhalv10011581m.g, Thhalv10007654m.g, Thhalv10003018m.g, Thhalv10008547m.g, Thhalv10017851m.g, Thhalv10001201m.g, Thhalv10018589m.g, Thhalv10023989m.g, Thhalv10017406m.g, Thhalv10011901m.g, Thhalv10020230m.g, Thhalv10020178m.g, Thhalv10026370m.g, Thhalv10016668m.g, Thhalv10022305m.g, Thhalv10004804m.g, Thhalv10001981m.g, Thhalv10019884m.g,
Thhalv10003378m.g, Thhalv10011811m.g, Thhalv10022161m.g, Thhalv10021305m.g, Thhalv10009668m.g, Thhalv10011703m.g, Thhalv10015028m.g, Thhalv10004066m.g, Thhalv10013165m.g, Thhalv10003813m.g, Thhalv10005775m.g, Thhalv10019764m.g, Thhalv10025641m.g, Thhalv10021590m.g, Thhalv10006918m.g, Thhalv10023238m.g, Thhalv10013513m.g, Thhalv10007824m.g, Thhalv10012327m.g, Thhalv10007803m.g, Thhalv10006894m.g, Thhalv10016702m.g, Thhalv10000853m.g, Thhalv10022805m.g, Thhalv10013325m.g,
Thhalv10022783m.g, Thhalv10015636m.g, Thhalv10024380m.g, Thhalv10017534m.g, Thhalv10016547m.g, Thhalv10002517m.g, Thhalv10027052m.g, Thhalv10013878m.g, Thhalv10001845m.g, Thhalv10007979m.g, Thhalv10018281m.g, Thhalv10018292m.g, Thhalv10021681m.g, Thhalv10025829m.g, Thhalv10007486m.g, Thhalv10013303m.g, Thhalv10024756m.g, Thhalv10029530m.g, Thhalv10028308m.g, Thhalv10012759m.g, Thhalv10018331m.g, Thhalv10028453m.g, Thhalv10021973m.g, Thhalv10024631m.g, Thhalv10021965m.g,
Thhalv10026705m.g, Thhalv10021743m.g, Thhalv10022011m.g, Thhalv10003593m.g, Thhalv10024043m.g, Thhalv10011205m.g, Thhalv10027669m.g, Thhalv10018578m.g, Thhalv10011122m.g, Thhalv10013307m.g, Thhalv10026899m.g, Thhalv10026682m.g, Thhalv10029432m.g, Thhalv10023668m.g, Thhalv10016909m.g, Thhalv10020433m.g, Thhalv10001053m.g, Thhalv10014248m.g, Thhalv10016712m.g, Thhalv10020979m.g, Thhalv10024914m.g, Thhalv10006200m.g, Thhalv10011530m.g, Thhalv10018874m.g, Thhalv10017771m.g,
Thhalv10027004m.g, Thhalv10014099m.g, Thhalv10019875m.g, Thhalv10026294m.g, Thhalv10025877m.g, Thhalv10016192m.g, Thhalv10027206m.g, Thhalv10028966m.g, Thhalv10008078m.g, Thhalv10020522m.g, Thhalv10011896m.g, Thhalv10026165m.g, Thhalv10005302m.g, Thhalv10015120m.g, Thhalv10028395m.g, Thhalv10026353m.g, Thhalv10023220m.g, Thhalv10013380m.g, Thhalv10024466m.g, Thhalv10008305m.g, Thhalv10018835m.g, Thhalv10002665m.g, Thhalv10015461m.g, Thhalv10017370m.g, Thhalv10016272m.g,
Thhalv10014484m.g, Thhalv10026484m.g, Thhalv10010264m.g, Thhalv10016741m.g, Thhalv10018378m.g, Thhalv10018591m.g, Thhalv10003248m.g, Thhalv10011178m.g, Thhalv10009378m.g, Thhalv10018271m.g, Thhalv10013773m.g, Thhalv10003331m.g, Thhalv10029420m.g, Thhalv10019047m.g, Thhalv10024374m.g, Thhalv10009441m.g, Thhalv10022745m.g, Thhalv10019316m.g, Thhalv10004612m.g, Thhalv10001221m.g, Thhalv10006258m.g, Thhalv10012302m.g, Thhalv10010169m.g, Thhalv10010316m.g, Thhalv10007578m.g,
Thhalv10005156m.g, Thhalv10013120m.g, Thhalv10002112m.g, Thhalv10000887m.g, Thhalv10016961m.g, Thhalv10010177m.g, Thhalv10014548m.g, Thhalv10021970m.g, Thhalv10008346m.g, Thhalv10026062m.g, Thhalv10020147m.g, Thhalv10005807m.g, Thhalv10026316m.g, Thhalv10026058m.g, Thhalv10024280m.g, Thhalv10026862m.g, Thhalv10019710m.g, Thhalv10014268m.g, Thhalv10007683m.g, Thhalv10021789m.g, Thhalv10003166m.g, Thhalv10019260m.g, Thhalv10012678m.g, Thhalv10021426m.g, Thhalv10009567m.g,
Thhalv10008430m.g, Thhalv10010172m.g, Thhalv10009201m.g, Thhalv10002448m.g, Thhalv10026344m.g, Thhalv10015977m.g, Thhalv10020516m.g, Thhalv10028357m.g, Thhalv10006060m.g, Thhalv10018077m.g, Thhalv10002898m.g, Thhalv10021075m.g, Thhalv10024023m.g, Thhalv10005387m.g, Thhalv10021977m.g, Thhalv10018415m.g, Thhalv10027982m.g, Thhalv10026122m.g, Thhalv10012141m.g, Thhalv10016636m.g, Thhalv10002947m.g, Thhalv10001571m.g, Thhalv10020145m.g, Thhalv10012635m.g, Thhalv10004903m.g,
Thhalv10012613m.g, Thhalv10010014m.g, Thhalv10025120m.g, Thhalv10024191m.g, Thhalv10023175m.g, Thhalv10008268m.g, Thhalv10028898m.g, Thhalv10008289m.g, Thhalv10005476m.g, Thhalv10008552m.g, Thhalv10001421m.g, Thhalv10023829m.g, Thhalv10014405m.g, Thhalv10000927m.g, Thhalv10001788m.g, Thhalv10017552m.g, Thhalv10007468m.g, Thhalv10028688m.g, Thhalv10024790m.g, Thhalv10017965m.g, Thhalv10000857m.g, Thhalv10000881m.g, Thhalv10006256m.g, Thhalv10017583m.g, Thhalv10029108m.g,
Thhalv10002981m.g, Thhalv10006470m.g, Thhalv10025497m.g, Thhalv10028866m.g, Thhalv10007312m.g, Thhalv10028721m.g, Thhalv10021788m.g, Thhalv10025158m.g, Thhalv10009091m.g, Thhalv10006618m.g, Thhalv10003540m.g, Thhalv10000087m.g, Thhalv10006166m.g, Thhalv10011748m.g, Thhalv10001645m.g, Thhalv10000297m.g, Thhalv10018582m.g, Thhalv10028263m.g, Thhalv10021462m.g, Thhalv10014415m.g, Thhalv10028062m.g, Thhalv10025404m.g, Thhalv10021778m.g, Thhalv10005518m.g, Thhalv10020984m.g,
Thhalv10008722m.g, Thhalv10006419m.g, Thhalv10028888m.g, Thhalv10012148m.g, Thhalv10009097m.g, Thhalv10002300m.g, Thhalv10022414m.g, Thhalv10021025m.g, Thhalv10013579m.g, Thhalv10023258m.g, Thhalv10012583m.g, Thhalv10025165m.g, Thhalv10018615m.g, Thhalv10025392m.g, Thhalv10018706m.g, Thhalv10008962m.g, Thhalv10004179m.g, Thhalv10024484m.g, Thhalv10014009m.g, Thhalv10001487m.g, Thhalv10016103m.g, Thhalv10020237m.g, Thhalv10015619m.g, Thhalv10026372m.g, Thhalv10013198m.g,
Thhalv10026731m.g, Thhalv10007875m.g, Thhalv10011458m.g, Thhalv10012659m.g, Thhalv10025278m.g, Thhalv10009745m.g, Thhalv10005746m.g, Thhalv10022566m.g, Thhalv10017684m.g, Thhalv10009860m.g, Thhalv10002111m.g, Thhalv10029014m.g, Thhalv10008789m.g, Thhalv10026772m.g, Thhalv10012650m.g, Thhalv10021947m.g, Thhalv10011950m.g, Thhalv10003050m.g, Thhalv10008812m.g, Thhalv10014455m.g, Thhalv10024654m.g, Thhalv10003243m.g, Thhalv10023250m.g, Thhalv10024451m.g, Thhalv10025384m.g,
Thhalv10005515m.g, Thhalv10011959m.g, Thhalv10009188m.g, Thhalv10002403m.g, Thhalv10028860m.g, Thhalv10005583m.g, Thhalv10022848m.g, Thhalv10029146m.g, Thhalv10001160m.g, Thhalv10002192m.g, Thhalv10026139m.g, Thhalv10014579m.g, Thhalv10011089m.g, Thhalv10016456m.g, Thhalv10001240m.g, Thhalv10003750m.g, Thhalv10027651m.g, Thhalv10021091m.g, Thhalv10017737m.g, Thhalv10021013m.g, Thhalv10024119m.g, Thhalv10024509m.g, Thhalv10008038m.g, Thhalv10020114m.g, Thhalv10029477m.g,
Thhalv10009171m.g, Thhalv10016986m.g, Thhalv10027590m.g, Thhalv10023596m.g, Thhalv10011869m.g, Thhalv10018698m.g, Thhalv10020436m.g, Thhalv10003749m.g, Thhalv10016315m.g, Thhalv10011925m.g, Thhalv10011320m.g, Thhalv10028259m.g, Thhalv10001814m.g, Thhalv10005410m.g, Thhalv10004321m.g, Thhalv10002921m.g, Thhalv10004752m.g, Thhalv10011750m.g, Thhalv10029078m.g, Thhalv10006338m.g, Thhalv10011700m.g, Thhalv10007855m.g, Thhalv10009809m.g, Thhalv10004440m.g, Thhalv10010481m.g,
Thhalv10019205m.g, Thhalv10001105m.g, Thhalv10000240m.g, Thhalv10009342m.g, Thhalv10017161m.g, Thhalv10021085m.g, Thhalv10014435m.g, Thhalv10013594m.g, Thhalv10020526m.g, Thhalv10012910m.g, Thhalv10028397m.g, Thhalv10020727m.g, Thhalv10015489m.g, Thhalv10023614m.g, Thhalv10001614m.g, Thhalv10022373m.g, Thhalv10026343m.g, Thhalv10016353m.g, Thhalv10011062m.g, Thhalv10023524m.g, Thhalv10012846m.g, Thhalv10019508m.g, Thhalv10021344m.g, Thhalv10006659m.g, Thhalv10010327m.g,
Thhalv10018860m.g, Thhalv10013091m.g, Thhalv10021507m.g, Thhalv10015001m.g, Thhalv10012641m.g, Thhalv10003775m.g, Thhalv10005006m.g, Thhalv10020310m.g, Thhalv10025513m.g, Thhalv10017700m.g, Thhalv10018197m.g, Thhalv10020988m.g, Thhalv10021094m.g, Thhalv10015221m.g, Thhalv10007083m.g, Thhalv10013934m.g, Thhalv10009296m.g, Thhalv10012206m.g, Thhalv10027042m.g, Thhalv10006075m.g, Thhalv10013252m.g, Thhalv10017853m.g, Thhalv10015997m.g, Thhalv10013363m.g, Thhalv10006900m.g,
Thhalv10015355m.g, Thhalv10005600m.g, Thhalv10010160m.g, Thhalv10005921m.g, Thhalv10006502m.g, Thhalv10016336m.g, Thhalv10003015m.g, Thhalv10023696m.g, Thhalv10025667m.g, Thhalv10015324m.g, Thhalv10013255m.g, Thhalv10005639m.g, Thhalv10008896m.g, Thhalv10016638m.g, Thhalv10004187m.g, Thhalv10019352m.g, Thhalv10026505m.g, Thhalv10008428m.g, Thhalv10006304m.g, Thhalv10021058m.g, Thhalv10008468m.g, Thhalv10018252m.g, Thhalv10001651m.g, Thhalv10021931m.g, Thhalv10019628m.g,
Thhalv10017681m.g, Thhalv10017178m.g, Thhalv10016949m.g, Thhalv10013744m.g, Thhalv10003594m.g, Thhalv10029152m.g, Thhalv10003131m.g, Thhalv10022274m.g, Thhalv10009257m.g, Thhalv10000855m.g, Thhalv10001793m.g, Thhalv10008132m.g, Thhalv10000530m.g, Thhalv10006732m.g, Thhalv10021123m.g, Thhalv10019942m.g, Thhalv10003210m.g, Thhalv10020577m.g, Thhalv10017316m.g, Thhalv10028938m.g, Thhalv10023839m.g, Thhalv10010917m.g, Thhalv10022109m.g, Thhalv10001472m.g, Thhalv10025539m.g,
Thhalv10008939m.g, Thhalv10016193m.g, Thhalv10019207m.g, Thhalv10009555m.g, Thhalv10003639m.g, Thhalv10010054m.g, Thhalv10011541m.g, Thhalv10018747m.g, Thhalv10019763m.g, Thhalv10005830m.g, Thhalv10026522m.g, Thhalv10001036m.g, Thhalv10025210m.g, Thhalv10014659m.g, Thhalv10018204m.g, Thhalv10014911m.g, Thhalv10013270m.g, Thhalv10012575m.g, Thhalv10020896m.g, Thhalv10006508m.g, Thhalv10006369m.g, Thhalv10011254m.g, Thhalv10013523m.g, Thhalv10019378m.g, Thhalv10006082m.g,
Thhalv10024667m.g, Thhalv10018153m.g, Thhalv10019376m.g, Thhalv10005568m.g, Thhalv10012619m.g, Thhalv10001520m.g, Thhalv10006647m.g, Thhalv10011716m.g, Thhalv10002753m.g, Thhalv10001037m.g, Thhalv10018990m.g, Thhalv10021585m.g, Thhalv10022210m.g, Thhalv10024987m.g, Thhalv10006062m.g, Thhalv10018852m.g, Thhalv10001754m.g, Thhalv10009184m.g, Thhalv10027557m.g, Thhalv10026821m.g, Thhalv10019077m.g, Thhalv10023404m.g, Thhalv10011744m.g, Thhalv10008451m.g, Thhalv10013093m.g,
Thhalv10024033m.g, Thhalv10003894m.g, Thhalv10017002m.g, Thhalv10018514m.g, Thhalv10022673m.g, Thhalv10020574m.g, Thhalv10001996m.g, Thhalv10006595m.g, Thhalv10023613m.g, Thhalv10020527m.g, Thhalv10011288m.g, Thhalv10025694m.g, Thhalv10017194m.g, Thhalv10005905m.g, Thhalv10014325m.g, Thhalv10023305m.g, Thhalv10004215m.g, Thhalv10008013m.g, Thhalv10027940m.g, Thhalv10020590m.g, Thhalv10022600m.g, Thhalv10024963m.g, Thhalv10005009m.g, Thhalv10008701m.g, Thhalv10012117m.g,
Thhalv10022314m.g, Thhalv10009485m.g, Thhalv10006821m.g, Thhalv10000604m.g, Thhalv10018065m.g, Thhalv10004912m.g, Thhalv10017678m.g, Thhalv10004013m.g, Thhalv10020990m.g, Thhalv10012032m.g, Thhalv10005124m.g, Thhalv10003197m.g, Thhalv10029123m.g, Thhalv10014959m.g, Thhalv10011728m.g, Thhalv10003534m.g, Thhalv10022832m.g, Thhalv10025424m.g, Thhalv10001281m.g, Thhalv10009490m.g, Thhalv10025560m.g, Thhalv10010831m.g, Thhalv10024791m.g, Thhalv10015607m.g, Thhalv10008411m.g,
Thhalv10020980m.g, Thhalv10006285m.g, Thhalv10013631m.g, Thhalv10015353m.g, Thhalv10005582m.g, Thhalv10005643m.g, Thhalv10004556m.g, Thhalv10026439m.g, Thhalv10013932m.g, Thhalv10001842m.g, Thhalv10028892m.g, Thhalv10011782m.g, Thhalv10002082m.g, Thhalv10011713m.g, Thhalv10029528m.g, Thhalv10013251m.g, Thhalv10020906m.g, Thhalv10008460m.g, Thhalv10019926m.g, Thhalv10028367m.g, Thhalv10005149m.g, Thhalv10001180m.g, Thhalv10016184m.g, Thhalv10021322m.g, Thhalv10027824m.g,
Thhalv10001047m.g, Thhalv10020419m.g, Thhalv10004856m.g, Thhalv10014819m.g, Thhalv10011858m.g, Thhalv10023991m.g, Thhalv10026924m.g, Thhalv10015707m.g, Thhalv10014744m.g, Thhalv10021421m.g, Thhalv10026011m.g, Thhalv10005244m.g, Thhalv10007559m.g, Thhalv10008639m.g, Thhalv10000952m.g, Thhalv10016086m.g, Thhalv10026604m.g, Thhalv10004303m.g, Thhalv10002416m.g, Thhalv10010482m.g, Thhalv10026611m.g, Thhalv10007049m.g, Thhalv10001174m.g, Thhalv10007704m.g, Thhalv10008416m.g,
Thhalv10029174m.g, Thhalv10016709m.g, Thhalv10011817m.g, Thhalv10014772m.g, Thhalv10013854m.g, Thhalv10022701m.g, Thhalv10018021m.g, Thhalv10017149m.g, Thhalv10013500m.g, Thhalv10004823m.g, Thhalv10025671m.g, Thhalv10018191m.g, Thhalv10019615m.g, Thhalv10009148m.g, Thhalv10019152m.g, Thhalv10027287m.g, Thhalv10015995m.g, Thhalv10000979m.g, Thhalv10021092m.g, Thhalv10010127m.g, Thhalv10004987m.g, Thhalv10007568m.g, Thhalv10004234m.g, Thhalv10000275m.g, Thhalv10001987m.g,
Thhalv10027998m.g, Thhalv10016161m.g, Thhalv10020431m.g, Thhalv10009532m.g, Thhalv10026116m.g, Thhalv10000774m.g, Thhalv10009897m.g, Thhalv10018584m.g, Thhalv10011597m.g, Thhalv10010436m.g, Thhalv10008925m.g, Thhalv10025901m.g, Thhalv10017630m.g, Thhalv10011046m.g, Thhalv10012708m.g, Thhalv10015380m.g, Thhalv10027120m.g, Thhalv10015444m.g, Thhalv10001971m.g, Thhalv10015313m.g, Thhalv10006449m.g, Thhalv10016559m.g, Thhalv10008487m.g, Thhalv10025323m.g, Thhalv10018218m.g,
Thhalv10024125m.g, Thhalv10020827m.g, Thhalv10007675m.g, Thhalv10029012m.g, Thhalv10026520m.g, Thhalv10006736m.g, Thhalv10022016m.g, Thhalv10010639m.g, Thhalv10026579m.g, Thhalv10027376m.g, Thhalv10006762m.g, Thhalv10022905m.g, Thhalv10013106m.g, Thhalv10010467m.g, Thhalv10022637m.g, Thhalv10028483m.g, Thhalv10016219m.g, Thhalv10005297m.g, Thhalv10008028m.g, Thhalv10005823m.g, Thhalv10017333m.g, Thhalv10023430m.g, Thhalv10018110m.g, Thhalv10011420m.g, Thhalv10016388m.g,
Thhalv10011429m.g, Thhalv10019481m.g, Thhalv10016698m.g, Thhalv10001365m.g, Thhalv10012626m.g, Thhalv10012426m.g, Thhalv10009778m.g, Thhalv10001695m.g, Thhalv10024589m.g, Thhalv10008831m.g, Thhalv10004058m.g, Thhalv10009431m.g, Thhalv10004527m.g, Thhalv10015717m.g, Thhalv10001696m.g, Thhalv10029020m.g, Thhalv10012989m.g, Thhalv10003268m.g, Thhalv10005793m.g, Thhalv10019335m.g, Thhalv10014333m.g, Thhalv10022381m.g, Thhalv10026083m.g, Thhalv10001194m.g, Thhalv10003402m.g,
Thhalv10024076m.g, Thhalv10006039m.g, Thhalv10019035m.g, Thhalv10027018m.g, Thhalv10000360m.g, Thhalv10008742m.g, Thhalv10020770m.g, Thhalv10028387m.g, Thhalv10010221m.g, Thhalv10013036m.g, Thhalv10020557m.g, Thhalv10002361m.g, Thhalv10018068m.g, Thhalv10018061m.g, Thhalv10003895m.g, Thhalv10027443m.g, Thhalv10013047m.g, Thhalv10019449m.g, Thhalv10012363m.g, Thhalv10021379m.g, Thhalv10017568m.g, Thhalv10009649m.g, Thhalv10023284m.g, Thhalv10011309m.g, Thhalv10020513m.g,
Thhalv10008630m.g, Thhalv10012874m.g, Thhalv10005852m.g, Thhalv10021131m.g, Thhalv10014402m.g, Thhalv10006739m.g, Thhalv10022429m.g, Thhalv10017474m.g, Thhalv10015973m.g, Thhalv10018177m.g, Thhalv10022171m.g, Thhalv10005442m.g, Thhalv10005714m.g, Thhalv10014511m.g, Thhalv10004272m.g, Thhalv10019821m.g, Thhalv10001451m.g, Thhalv10014756m.g, Thhalv10008712m.g, Thhalv10001128m.g, Thhalv10012518m.g, Thhalv10019871m.g, Thhalv10010900m.g, Thhalv10011172m.g, Thhalv10027046m.g,
Thhalv10004549m.g, Thhalv10005772m.g, Thhalv10020081m.g, Thhalv10017549m.g, Thhalv10009968m.g, Thhalv10000176m.g, Thhalv10008947m.g, Thhalv10019906m.g, Thhalv10017886m.g, Thhalv10020042m.g, Thhalv10001560m.g, Thhalv10016454m.g, Thhalv10027098m.g, Thhalv10016080m.g, Thhalv10000635m.g, Thhalv10018798m.g, Thhalv10001903m.g, Thhalv10016301m.g, Thhalv10020276m.g, Thhalv10028429m.g, Thhalv10004308m.g, Thhalv10027898m.g, Thhalv10025107m.g, Thhalv10021414m.g, Thhalv10008241m.g,
Thhalv10002783m.g, Thhalv10027465m.g, Thhalv10021724m.g, Thhalv10023463m.g, Thhalv10020163m.g, Thhalv10007178m.g, Thhalv10024655m.g, Thhalv10028452m.g, Thhalv10004212m.g, Thhalv10019483m.g, Thhalv10025920m.g, Thhalv10005975m.g, Thhalv10009303m.g, Thhalv10020690m.g, Thhalv10019924m.g, Thhalv10019570m.g, Thhalv10012825m.g, Thhalv10027056m.g, Thhalv10012031m.g, Thhalv10002419m.g, Thhalv10022992m.g, Thhalv10003096m.g, Thhalv10025236m.g, Thhalv10013181m.g, Thhalv10014236m.g,
Thhalv10007485m.g, Thhalv10026349m.g, Thhalv10003621m.g, Thhalv10025145m.g, Thhalv10014956m.g, Thhalv10022515m.g, Thhalv10022929m.g, Thhalv10022485m.g, Thhalv10009178m.g, Thhalv10023346m.g, Thhalv10001183m.g, Thhalv10019779m.g, Thhalv10005885m.g, Thhalv10007904m.g, Thhalv10023749m.g, Thhalv10016631m.g, Thhalv10021484m.g, Thhalv10011567m.g, Thhalv10025026m.g, Thhalv10022017m.g, Thhalv10008271m.g, Thhalv10028409m.g, Thhalv10007993m.g, Thhalv10026321m.g, Thhalv10026006m.g,
Thhalv10003814m.g, Thhalv10018368m.g, Thhalv10009389m.g, Thhalv10010304m.g, Thhalv10019190m.g, Thhalv10026417m.g, Thhalv10016649m.g, Thhalv10023888m.g, Thhalv10012604m.g, Thhalv10008207m.g, Thhalv10024496m.g, Thhalv10013216m.g, Thhalv10009955m.g, Thhalv10000897m.g, Thhalv10007710m.g, Thhalv10004847m.g, Thhalv10017820m.g, Thhalv10001085m.g, Thhalv10023574m.g, Thhalv10017163m.g, Thhalv10009594m.g, Thhalv10005383m.g, Thhalv10012000m.g, Thhalv10001050m.g, Thhalv10014500m.g,
Thhalv10028500m.g, Thhalv10012502m.g, Thhalv10027322m.g, Thhalv10007893m.g, Thhalv10023453m.g, Thhalv10027489m.g, Thhalv10024780m.g, Thhalv10013929m.g, Thhalv10021125m.g, Thhalv10023397m.g, Thhalv10022163m.g, Thhalv10003541m.g, Thhalv10014408m.g, Thhalv10018401m.g, Thhalv10004979m.g, Thhalv10017991m.g, Thhalv10027330m.g, Thhalv10014020m.g, Thhalv10021235m.g, Thhalv10026212m.g, Thhalv10018662m.g, Thhalv10020910m.g, Thhalv10015099m.g, Thhalv10017850m.g, Thhalv10001663m.g,
Thhalv10015766m.g, Thhalv10001939m.g, Thhalv10023243m.g, Thhalv10011554m.g, Thhalv10020636m.g, Thhalv10021492m.g, Thhalv10006696m.g, Thhalv10013750m.g, Thhalv10001438m.g, Thhalv10004235m.g, Thhalv10012832m.g, Thhalv10010361m.g, Thhalv10009288m.g, Thhalv10002714m.g, Thhalv10005749m.g, Thhalv10026304m.g, Thhalv10002860m.g, Thhalv10019972m.g, Thhalv10027761m.g, Thhalv10019199m.g, Thhalv10017132m.g, Thhalv10005771m.g, Thhalv10022490m.g, Thhalv10011633m.g, Thhalv10005907m.g,
Thhalv10016411m.g, Thhalv10014716m.g, Thhalv10023965m.g, Thhalv10009756m.g, Thhalv10016812m.g, Thhalv10027401m.g, Thhalv10001805m.g, Thhalv10011562m.g, Thhalv10025553m.g, Thhalv10011063m.g, Thhalv10020957m.g, Thhalv10026988m.g, Thhalv10005874m.g, Thhalv10013792m.g, Thhalv10029093m.g, Thhalv10014006m.g, Thhalv10002374m.g, Thhalv10001459m.g, Thhalv10001831m.g, Thhalv10000134m.g, Thhalv10003238m.g, Thhalv10025792m.g, Thhalv10015252m.g, Thhalv10020420m.g, Thhalv10005763m.g,
Thhalv10020775m.g, Thhalv10015682m.g, Thhalv10029353m.g, Thhalv10025121m.g, Thhalv10025463m.g, Thhalv10027718m.g, Thhalv10002030m.g, Thhalv10025674m.g, Thhalv10010949m.g, Thhalv10015417m.g, Thhalv10013481m.g, Thhalv10009691m.g, Thhalv10024857m.g, Thhalv10023778m.g, Thhalv10015004m.g, Thhalv10017866m.g, Thhalv10003868m.g, Thhalv10006165m.g, Thhalv10000908m.g, Thhalv10003911m.g, Thhalv10005623m.g, Thhalv10006031m.g, Thhalv10014505m.g, Thhalv10017775m.g, Thhalv10014385m.g,
Thhalv10020826m.g, Thhalv10020487m.g, Thhalv10001373m.g, Thhalv10013946m.g, Thhalv10013634m.g, Thhalv10021434m.g, Thhalv10008252m.g, Thhalv10010116m.g, Thhalv10013163m.g, Thhalv10007196m.g, Thhalv10003329m.g, Thhalv10016261m.g, Thhalv10012690m.g, Thhalv10019994m.g, Thhalv10003603m.g, Thhalv10013377m.g, Thhalv10021117m.g, Thhalv10010909m.g, Thhalv10000076m.g, Thhalv10008953m.g, Thhalv10012251m.g, Thhalv10023556m.g, Thhalv10027183m.g, Thhalv10004953m.g, Thhalv10008012m.g,
Thhalv10017143m.g, Thhalv10025858m.g, Thhalv10003753m.g, Thhalv10011795m.g, Thhalv10000136m.g, Thhalv10010605m.g, Thhalv10013959m.g, Thhalv10006865m.g, Thhalv10007250m.g, Thhalv10008380m.g, Thhalv10012728m.g, Thhalv10000178m.g, Thhalv10019105m.g, Thhalv10007146m.g, Thhalv10019611m.g, Thhalv10029058m.g, Thhalv10020603m.g, Thhalv10014224m.g, Thhalv10008431m.g, Thhalv10008491m.g, Thhalv10022565m.g, Thhalv10021465m.g, Thhalv10012208m.g, Thhalv10007881m.g, Thhalv10013154m.g,
Thhalv10018321m.g, Thhalv10019848m.g, Thhalv10029375m.g, Thhalv10007024m.g, Thhalv10022549m.g, Thhalv10009648m.g, Thhalv10021330m.g, Thhalv10004156m.g, Thhalv10000596m.g, Thhalv10018633m.g, Thhalv10004885m.g, Thhalv10006072m.g, Thhalv10013595m.g, Thhalv10004731m.g, Thhalv10019938m.g, Thhalv10022796m.g, Thhalv10016290m.g, Thhalv10018772m.g, Thhalv10002792m.g, Thhalv10028698m.g, Thhalv10000189m.g, Thhalv10012969m.g, Thhalv10009692m.g, Thhalv10013862m.g, Thhalv10012145m.g,
Thhalv10015286m.g, Thhalv10011642m.g, Thhalv10016483m.g, Thhalv10002341m.g, Thhalv10029052m.g, Thhalv10013877m.g, Thhalv10027223m.g, Thhalv10009821m.g, Thhalv10029508m.g, Thhalv10008684m.g, Thhalv10011304m.g, Thhalv10010507m.g, Thhalv10027496m.g, Thhalv10027305m.g, Thhalv10028131m.g, Thhalv10014931m.g, Thhalv10026392m.g, Thhalv10006755m.g, Thhalv10007306m.g, Thhalv10012139m.g, Thhalv10017641m.g, Thhalv10019575m.g, Thhalv10012203m.g, Thhalv10006364m.g, Thhalv10016074m.g,
Thhalv10011068m.g, Thhalv10004534m.g, Thhalv10009328m.g, Thhalv10024583m.g, Thhalv10000562m.g, Thhalv10011249m.g, Thhalv10001925m.g, Thhalv10003293m.g, Thhalv10023427m.g, Thhalv10026455m.g, Thhalv10008786m.g, Thhalv10029260m.g, Thhalv10021329m.g, Thhalv10004265m.g, Thhalv10017159m.g, Thhalv10003564m.g, Thhalv10012264m.g, Thhalv10025998m.g, Thhalv10021823m.g, Thhalv10024307m.g, Thhalv10015675m.g, Thhalv10008391m.g, Thhalv10003758m.g, Thhalv10012974m.g, Thhalv10006868m.g,
Thhalv10018429m.g, Thhalv10011283m.g, Thhalv10015474m.g, Thhalv10014323m.g, Thhalv10018091m.g, Thhalv10006880m.g, Thhalv10017889m.g, Thhalv10022231m.g, Thhalv10006560m.g, Thhalv10029251m.g, Thhalv10007762m.g, Thhalv10003642m.g, Thhalv10004974m.g, Thhalv10011569m.g, Thhalv10019925m.g, Thhalv10022087m.g, Thhalv10026205m.g, Thhalv10027196m.g, Thhalv10015935m.g, Thhalv10021096m.g, Thhalv10014613m.g, Thhalv10022399m.g, Thhalv10012676m.g, Thhalv10022346m.g, Thhalv10000081m.g,
Thhalv10027996m.g, Thhalv10003998m.g, Thhalv10027926m.g, Thhalv10004431m.g, Thhalv10027368m.g, Thhalv10016548m.g, Thhalv10021916m.g, Thhalv10029351m.g, Thhalv10007540m.g, Thhalv10029000m.g, Thhalv10018152m.g, Thhalv10006837m.g, Thhalv10008341m.g, Thhalv10004730m.g, Thhalv10024077m.g, Thhalv10022504m.g, Thhalv10005340m.g, Thhalv10006634m.g, Thhalv10029423m.g, Thhalv10022540m.g, Thhalv10007847m.g, Thhalv10000051m.g, Thhalv10001062m.g, Thhalv10015565m.g, Thhalv10027955m.g,
Thhalv10020703m.g, Thhalv10002851m.g, Thhalv10017939m.g, Thhalv10024402m.g, Thhalv10007625m.g, Thhalv10028925m.g, Thhalv10009373m.g, Thhalv10015175m.g, Thhalv10020868m.g, Thhalv10021627m.g, Thhalv10014380m.g, Thhalv10018117m.g, Thhalv10022411m.g, Thhalv10007502m.g, Thhalv10022833m.g, Thhalv10013351m.g, Thhalv10027010m.g, Thhalv10013714m.g, Thhalv10002674m.g, Thhalv10027335m.g, Thhalv10007640m.g, Thhalv10021342m.g, Thhalv10008171m.g, Thhalv10016518m.g, Thhalv10022996m.g,
Thhalv10016945m.g, Thhalv10001518m.g, Thhalv10027623m.g, Thhalv10027846m.g, Thhalv10004357m.g, Thhalv10005618m.g, Thhalv10024531m.g, Thhalv10017384m.g, Thhalv10009289m.g, Thhalv10027472m.g, Thhalv10020501m.g, Thhalv10025856m.g, Thhalv10001315m.g, Thhalv10013956m.g, Thhalv10014802m.g, Thhalv10015647m.g, Thhalv10017334m.g, Thhalv10017403m.g, Thhalv10003436m.g, Thhalv10000102m.g, Thhalv10017670m.g, Thhalv10018964m.g, Thhalv10016134m.g, Thhalv10007986m.g, Thhalv10019602m.g,
Thhalv10012740m.g, Thhalv10010406m.g, Thhalv10020959m.g, Thhalv10006955m.g, Thhalv10020489m.g, Thhalv10025630m.g, Thhalv10010528m.g, Thhalv10016504m.g, Thhalv10017925m.g, Thhalv10023871m.g, Thhalv10013699m.g, Thhalv10004675m.g, Thhalv10015282m.g, Thhalv10013376m.g, Thhalv10022168m.g, Thhalv10016893m.g, Thhalv10023159m.g, Thhalv10028351m.g, Thhalv10010288m.g, Thhalv10016989m.g, Thhalv10021083m.g, Thhalv10017695m.g, Thhalv10014282m.g, Thhalv10002375m.g, Thhalv10006592m.g,
Thhalv10005232m.g, Thhalv10000257m.g, Thhalv10007494m.g, Thhalv10026688m.g, Thhalv10024711m.g, Thhalv10007370m.g, Thhalv10008597m.g, Thhalv10023548m.g, Thhalv10004508m.g, Thhalv10019587m.g, Thhalv10000256m.g, Thhalv10005300m.g, Thhalv10012425m.g, Thhalv10020582m.g, Thhalv10023875m.g, Thhalv10028647m.g, Thhalv10013601m.g, Thhalv10004374m.g, Thhalv10008269m.g, Thhalv10001102m.g, Thhalv10001159m.g, Thhalv10005964m.g, Thhalv10024263m.g, Thhalv10013504m.g, Thhalv10014506m.g,
Thhalv10016786m.g, Thhalv10024368m.g, Thhalv10000668m.g, Thhalv10018474m.g, Thhalv10018746m.g, Thhalv10005712m.g, Thhalv10002020m.g, Thhalv10021901m.g, Thhalv10022123m.g, Thhalv10008444m.g, Thhalv10010933m.g, Thhalv10027153m.g, Thhalv10002756m.g, Thhalv10000864m.g, Thhalv10014275m.g, Thhalv10010570m.g, Thhalv10015469m.g, Thhalv10020717m.g, Thhalv10019776m.g, Thhalv10023087m.g, Thhalv10013855m.g, Thhalv10028049m.g, Thhalv10000309m.g, Thhalv10029417m.g, Thhalv10017443m.g
